MapMan bin: Carbohydrate metabolism > starch metabolism > biosynthesis > starch synthase activities > starch synthase (SSIV)
Species: Schrenkiella parvula
Database: MapMan bin assignment (PLAZA 5.0)
Identifier: 3.2.2.4.4
Parent bin: Carbohydrate metabolism > starch metabolism > biosynthesis > starch synthase activities

Genes assigned to this bin (1):
- Sp7g15870
